A KEGG organism pathway
Organism: Methanogenium organophilum (Prokaryotes > Archaea > Methanobacteriota > Methanogenium)
Genes are placed on KEGG's reference pathway by orthology. The organism may not use every step.

[Reactions]
  Phenylacetic acid => Phenylacetyl-CoA. ATP + Phenylacetic acid + CoA <=> AMP + Diphosphate + Phenylacetyl-CoA (R02539, EC 6.2.1.30). Catalysed by phenylacetate-CoA ligase: OU421_09030, OU421_09035.
  Phenylacetyl-CoA => Phenylacetic acid. Phenylacetyl-CoA + H2O <=> Phenylacetic acid + CoA (R09840, EC 3.1.2.-). Catalysed by acyl-CoA thioesterase: OU421_04845.
  Phenylpyruvate <=> L-Phenylalanine. L-Phenylalanine + 2-Oxoglutarate <=> Phenylpyruvate + L-Glutamate (R00694, EC 2.6.1.1, 2.6.1.9). Catalysed by aspartate aminotransferase: OU421_06710, OU421_10905; histidinol-phosphate aminotransferase: OU421_04125.
  L-Phenylalanine => Phenethylamine. L-Phenylalanine <=> Phenethylamine + CO2 (R00699, EC 4.1.1.28). Catalysed by aromatic-L-amino-acid/L-tryptophan decarboxylase: OU421_08860.

The pathway described above: Phenylalanine metabolism - Methanogenium organophilum
KEGG pathway mou00360
Class: Metabolism > Amino acid metabolism
